EMBL GEMs Neomicrococcus aestuarii B18: Oxidative Phosphorylation
Organism: Neomicrococcus aestuarii B18
11 reactions and 17 genes.
The model file names no subsystems; reactions are grouped by the subsystem or pathway that their identifiers have in BiGG, VMH, KEGG or MetaCyc, so a group may be only a fragment of its pathway.

1. Calcium transport via ABC system (CA2abc), EC 3.6.3.8
   ATP [cytosol] + H2O [cytosol] + Calcium [extracellular space] → ADP [cytosol] + Calcium [cytosol] + H+ [cytosol] + Phosphate [cytosol]
   Genes: WP_084637138.1

2. Glucose dehydrogenase (ubiquinone-8 as acceptor) (periplasm) (GLCDpp)
   Ubiquinone-8 [cytosol] + D-Glucose [periplasm] + H2O [periplasm] → Ubiquinol-8 [cytosol] + D-Gluconate [periplasm] + H+ [periplasm]
   Genes: WP_084637175.1

3. L-Lactate dehydrogenase (ubiquinone) (L_LACD2), EC 1.1.2.3
   L-Lactate + Ubiquinone-8 → Pyruvate + Ubiquinol-8  (cytosol)
   Genes: WP_071894335.1 or (WP_071894349.1 and WP_071894350.1 and WP_071895266.1)

4. L-Lactate dehydrogenase (menaquinone) (L_LACD3), EC 1.1.2.3
   L-Lactate + Menaquinone 8 → Menaquinol 8 + Pyruvate  (cytosol)
   Genes: WP_071894335.1 or (WP_071894349.1 and WP_071894350.1 and WP_071895266.1)

5. NADPH Quinone Reductase (Ubiquinone-8) (NADPHQR2)
   H+ + Nicotinamide adenine dinucleotide phosphate - reduced + Ubiquinone-8 → Nicotinamide adenine dinucleotide phosphate + Ubiquinol-8  (cytosol)
   Genes: WP_071893763.1

6. Nitrate reductase (Ubiquinol-8) (NO3R1)
   2 H+ [cytosol] + Nitrate [cytosol] + Ubiquinol-8 [cytosol] → H2O [cytosol] + Nitrite [cytosol] + Ubiquinone-8 [cytosol] + 2 H+ [extracellular space]

7. Nitrite Reductase (NADH) (NTRIR2x), EC 1.7.1.4
   5 H+ + 3 Nicotinamide adenine dinucleotide - reduced + Nitrite → 2 H2O + 3 Nicotinamide adenine dinucleotide + Ammonium  (cytosol)

8. QRr
   H+ + Nicotinamide adenine dinucleotide phosphate - reduced + Ubiquinone → Nicotinamide adenine dinucleotide phosphate + Ubiquinol  (cytosol)
   Genes: WP_071895236.1

9. Thioredoxin reductase (NADPH) (TRDR), EC 1.8.1.9
   H+ + Nicotinamide adenine dinucleotide phosphate - reduced + Oxidized thioredoxin → Nicotinamide adenine dinucleotide phosphate + Reduced thioredoxin  (cytosol)
   Genes: WP_071894917.1 or WP_084637179.1

10. CYO1a
   2 H+ [cytosol] + 2 Ferricytochrome c [cytosol] + Ubiquinol [cytosol] → 2 H+ [extracellular space] + 2 Ferrocytochrome c C42H53FeN8O6S2 [cytosol] + Ubiquinone [cytosol]
   Genes: WP_071893584.1 and WP_071893585.1 and WP_071893586.1

11. CYO1b
   0.5 O2 + 2 Ferrocytochrome c C42H53FeN8O6S2 → H2O + 2 Ferricytochrome c  (cytosol)
   Genes: WP_071893580.1 and WP_071893581.1 and WP_071893587.1 and WP_084636965.1

Genes: WP_084637138.1, WP_071893584.1, WP_071893585.1, WP_071893586.1, WP_071893580.1, WP_071893581.1, WP_071893587.1, WP_084636965.1, WP_084637175.1, WP_071894335.1, WP_071894349.1, WP_071894350.1, WP_071895266.1, WP_071893763.1, WP_071895236.1, WP_071894917.1, WP_084637179.1